One subsystem of Gut microbiome atlas model msp_2009, a genome-scale metabolic model of unclassified Ruminococcaceae (metagenomic species pangenome msp_2009): 7 reactions.
The model file names no subsystems; reactions are grouped by the subsystem or pathway that their identifiers have in BiGG, VMH, KEGG or MetaCyc, so a group may be only a fragment of its pathway.

1. 3-Carboxy-3-hydroxy-4-methylpentanoate 3-methyl-2-oxobutanoate-lyase, EC 2.3.3.13, 4.1.3.12
   H2O + Acetyl-CoA + 3-Methyl-2-oxobutanoate → CoA + H+ + 2-Isopropylmalate  (cytosol)

2. 2-Isopropylmalate hydro-lyase, EC 4.2.1.33
   2-Isopropylmalate ⇌ H2O + 2-Isopropylmaleate  (cytosol)

3. 3-Isopropylmalate hydro-lyase, EC 4.2.1.33
   3-Isopropylmalate ⇌ H2O + 2-Isopropylmaleate  (cytosol)

4. (R)-2-Methylmalate hydro-lyase, EC 4.2.1.35
   D-Citramalate ⇌ H2O + Citraconate  (cytosol)

5. rxn02751
   H2O + Citraconate ⇌ D-erythro-3-Methylmalate  (cytosol)

6. (R)-2,3-Dihydroxy-3-methylpentanoate hydro-lyase, EC 4.2.1.9
   2,3-Dihydroxy-3-methylvalerate → H2O + 3MOP  (cytosol)

7. 2-aceto-2-hydroxybutanoate synthase, EC 4.1.3.18
   Pyruvate + H+ + 2-Oxobutyrate → CO2 + 2-Aceto-2-hydroxybutanoate  (cytosol)

Subsystem: Valine, leucine and isoleucine biosynthesis